Gut microbiome atlas model msp_1142: Pyruvate metabolism
Organism: unclassified Atopobiaceae (metagenomic species pangenome msp_1142)
7 reactions.
The model file names no subsystems; reactions are grouped by the subsystem or pathway that their identifiers have in BiGG, VMH, KEGG or MetaCyc, so a group may be only a fragment of its pathway.

1. (S)-Lactate:ferricytochrome-c 2-oxidoreductase, EC 1.1.2.3
   2 Cytochrome c3+ + L-Lactate -> Pyruvate + 2 H+ + 2 Cytochrome c2+  (cytosol)

2. Acetyl-CoA:formate C-acetyltransferase, EC 2.3.1.54
   CoA + Pyruvate -> Acetyl-CoA + Formate  (cytosol)

3. (R)-Lactate:NAD+ oxidoreductase, EC 1.1.1.28
   NADH + Pyruvate + H+ -> NAD + D-Lactate  (cytosol)

4. (R)-Lactate:ferricytochrome-c 2-oxidoreductase, EC 1.1.2.4, 1.1.2.5
   2 Cytochrome c3+ + D-Lactate -> Pyruvate + 2 H+ + 2 Cytochrome c2+  (cytosol)

5. ATP:pyruvate,orthophosphate phosphotransferase, EC 2.7.9.1
   PPi + AMP + Phosphoenolpyruvate -> ATP + Phosphate + Pyruvate + H+  (cytosol)

6. Orthophosphate:oxaloacetate carboxyl-lyase (phosphorylating), EC 4.1.1.31
   H2O + CO2 + Phosphoenolpyruvate -> Phosphate + Oxaloacetate + 2 H+  (cytosol)

7. NTP:pyruvate O2-phosphotransferase, EC 2.7.1.40
   Phosphoenolpyruvate + NDP -> Pyruvate + NTP  (cytosol)